Pseudomonas chlororaphis (jmcamza/biotech-strains-gems): Nitrogen metabolism
Organism: Pseudomonas chlororaphis
12 reactions and 13 genes.
The model file names no subsystems; reactions are grouped by the subsystem or pathway that their identifiers have in BiGG, VMH, KEGG or MetaCyc, so a group may be only a fragment of its pathway.

- Agmatine + H2O => H+ + Ammonium + N-Carbamoylputrescine in the cytosol. Agmatine deaminase (EC 3.5.3.12), no gene assigned.
- 2 H+ + 2 H2O + N-Carbamoylputrescine => Bicarbonate + Ammonium + Putrescine in the cytosol. N-carbamoylputrescine amidohydrolase, encoded by WP_038633693.1.
- Cyanate + 3 H+ + Bicarbonate => 2 CO2 + Ammonium in the cytosol. Cyanate aminohydrolase (EC 4.2.1.104), encoded by WP_009042607.1.
- Allantoin + H2O => Allantoate + H+ in the cytosol. Allantoinase (EC 3.5.2.5), encoded by WP_009050211.1 or WP_038630555.1.
- ATP + CO2 + Ammonium <=> ADP + Carbamoyl phosphate + 2 H+ in the cytosol. Carbamate kinase (EC 2.7.2.2), encoded by WP_016703410.1.
- CO2 + 5,10-Methylenetetrahydrofolate + NADH + Ammonium => Glycine + NAD+ + 5,6,7,8-Tetrahydrofolate in the cytosol. GLYCL 2 (EC 2.1.2.10), encoded by WP_009050429.1 or WP_009051399.1.
- CO2 + H2O <=> Carbonic acid in the cytosol. Carboxylic acid dissociation, encoded by WP_009046260.1 or WP_038635643.1.
- NADH + 2 Nitric oxide + 2 O2 => H+ + NAD+ + 2 Nitrate in the cytosol. Nitric oxide dioxygenase (EC 1.14.12.17), encoded by WP_038634972.1.
- 2 H+ + Nitrate + 2 Reduced ferredoxin => H2O + Nitrite + 2 Oxidized ferredoxin in the cytosol. Ferredoxin-nitrate reductase (EC 1.7.7.2), encoded by WP_038631174.1.
- NADPH + 2 Nitric oxide + 2 O2 => H+ + NADP+ + 2 Nitrate in the cytosol. Nitric oxide dioxygenase (EC 1.14.12.17), encoded by WP_038634972.1.
- Menaquinol 8 [cytosol] + 2 Nitric oxide [periplasm] => Menaquinone 8 [cytosol] + H2O [periplasm] + Nitrous oxide [periplasm]. Nitric Oxide reductase (cytochrome b) periplasmic, encoded by WP_016702475.1.
- 2 H+ + H2O + (-)-Ureidoglycolate => CO2 + Glyoxylate + 2 Ammonium in the cytosol. Ureidoglycolate hydrolase (EC 3.5.3.19), encoded by WP_009050214.1.